# Linoleic acid metabolism - Mauremys reevesii (Reeves's turtle)
KEGG pathway mrv00591
Organism: Mauremys reevesii (Reeves's turtle) (Eukaryotes > Animals > Reptiles > Testudines)
Derived from the reference map by orthology, which does not show that the pathway is active here.
Class: Metabolism > Lipid metabolism

## Reactions
- Phosphatidylcholine => Linoleate. Phosphatidylcholine + H2O <=> 1-Acyl-sn-glycero-3-phosphocholine + Linoleate (R07064, EC 3.1.1.4). Catalysed by secretory phospholipase A2: PLA2G12B (120369488), PLA2G10 (120372808), LOC120383866 (120383866), PLA2G3 (120385887), PLA2G1B (120385957), PROCA1 (120387557), LOC120387728 (120387728), LOC120387729 (120387729), LOC120403628 (120403628); phospholipase B1, membrane-associated: PLB1 (120402058); cytosolic phospholipase A2: PLA2G4A (120370232), LOC120380092 (120380092), LOC120380093 (120380093), LOC120380100 (120380100), LOC120380338 (120380338), LOC120380930 (120380930), LOC120384955 (120384955), LOC120392593 (120392593), PLA2G4B (120403377), LOC120404423 (120404423), LOC120404471 (120404471), LOC120404486 (120404486), LOC120404503 (120404503), LOC120404532 (120404532), LOC120404546 (120404546), LOC120405295 (120405295); calcium-independent phospholipase A2: PLA2G6 (120384418); HRAS-like suppressor 3: 120368604, 120368605, 120368606, 120368607, 120369472, 120388009.
